KEGG_U11/U12_SMALL_NUCLEAR_RIBONUCLEOPROTEIN_35_KDA_PROTEIN
Populus trichocarpa, PlantGSEA

U11/U12 small nuclear ribonucleoprotein 35 kDa protein

Genes (1):
- Potri.017G033400
